Carbohydrate-active enzymes of one genome, by CAZy family (locus or protein name [GenBank protein]).
Glycoside Hydrolases (GH) in 33 proteins; GlycosylTransferases (GT) in 23 proteins; Polysaccharide Lyases (PL) in 1 proteins; Carbohydrate Esterases (CE) in 1 proteins; Carbohydrate-Binding Modules (CBM) in 10 proteins

GH1 (7): H1R75_05565 [QMS95594.1]; H1R75_05630 [QMS95607.1]; H1R75_04805 (AscB) [QMS97187.1]; H1R75_01400 [QMS96573.1]; H1R75_01510 (LacG) [QMS96594.1]; H1R75_02565 (AscB) [QMS96781.1]; H1R75_04880 [QMS97202.1]
GH13 (4): H1R75_01555 (GtfA) [QMS96603.1]; H1R75_04970 [QMS97218.1]; H1R75_01560 [QMS96604.1]; H1R75_09430 (TreC) [QMS96304.1]
GH13+CBM26+CBM26 (1): H1R75_07550 [QMS95956.1]
GH16 (3): H1R75_08965 [QMS96215.1]; H1R75_08970 [QMS96216.1]; H1R75_09000 [QMS96222.1]
GH23 (1): H1R75_04955 [QMS97216.1]
GH25 (2): H1R75_07150 [QMS95884.1]; H1R75_06315 [QMS95728.1]
GH25+CBM50+CBM50 (1): H1R75_03530 [QMS96956.1]
GH32 (2): H1R75_08415 [QMS96117.1]; H1R75_06550 [QMS95772.1]
GH36 (1): H1R75_01535 [QMS96599.1]
GH53+CBM61 (1): H1R75_01525 [QMS96597.1]
GH70 (1): H1R75_05020 [QMS97225.1]
GH73 (2): H1R75_01980 [QMS96675.1]; H1R75_05995 [QMS95673.1]
GH77 (1): H1R75_06465 (MalQ) [QMS95755.1]
GH94 (2): H1R75_08990 [QMS96220.1]; H1R75_08995 [QMS96221.1]
GHnc (1): H1R75_09620 [QMS96338.1]
GT1 (1): H1R75_01215 [QMS96538.1]
GT2 (8): H1R75_06355 [QMS95735.1]; H1R75_02420 [QMS96754.1]; H1R75_06330 [QMS95730.1]; H1R75_06370 [QMS95738.1]; H1R75_04580 [QMS97148.1]; H1R75_06340 [QMS95732.1]; H1R75_04595 [QMS97151.1]; H1R75_02415 [QMS96753.1]
GT4 (5): H1R75_04590 [QMS97150.1]; H1R75_07430 [QMS95934.1]; H1R75_04560 [QMS97146.1]; H1R75_07425 [QMS95933.1]; H1R75_06375 [QMS97268.1]
GT28 (1): H1R75_03095 [QMS96872.1]
GT35 (1): H1R75_06460 (GlgP) [QMS95754.1]
GT51 (3): H1R75_00650 [QMS96431.1]; H1R75_01135 [QMS96522.1]; H1R75_02645 [QMS96797.1]
GT119 (2): H1R75_07130 [QMS95880.1]; H1R75_06870 [QMS95831.1]
GT122 (1): H1R75_04565 (fragment) [QMS97147.1]
GT125 (1): H1R75_03600 [QMS96970.1]
CE9 (1): H1R75_02520 (NagA) [QMS96772.1]
CBM13+GH5 (1): H1R75_01435 [QMS96580.1]
CBM41+CBM41+GH13+CBM41+CBM41+CBM48+GH13 (1): H1R75_06795 [QMS95818.1]
CBM50 (2): H1R75_09625 [QMS96339.1]; H1R75_08730 [QMS96173.1]
CBM66+GH32+CBM66 (1): H1R75_01040 [QMS96505.1]
CBM107+PL9 (1): H1R75_07415 [QMS95931.1]

The entry described above is Streptococcus equinus MDC1.